Organism: Lotus japonicus
Source: MapMan bin assignment (PLAZA 5.0)

Genes assigned to this bin (1):
- Lj2g0019402

MapMan bin: Multi-process regulation > RAM (Regulation of Ace2 and Morphogenesis) signalling > scaffold component (FRY)
Identifier: 27.12.5
Parent bin: Multi-process regulation > RAM (Regulation of Ace2 and Morphogenesis) signalling
